Organism: Equus caballus

Ligands in cell-cell communication lists:
RAE1: listed by ConnectomeDB2025; inferred from the human pair; PMID 10894171

Receptor: KLRK1